Organism: Streptomyces jeddahensis. Proteins placed by automatic annotation (unreviewed entries).

Member: 5-amino-6-(D-ribitylamino)uracil--L-tyrosine 4-hydroxyphenyl transferase (EC 2.5.1.147); 7,8-didemethyl-8-hydroxy-5-deazariboflavin synthase (EC 4.3.1.32). Genes: mqnC_1 (STSP_14360, A0A177HX90)
  5-amino-6-(D-ribitylamino)uracil + L-tyrosine + S-adenosyl-L-methionine = 5-amino-5-(4-hydroxybenzyl)-6-(D-ribitylimino)-5,6-dihydrouracil + 2-iminoacetate + 5'-deoxyadenosine + L-methionine + H(+) [RHEA:55200]
  5-amino-5-(4-hydroxybenzyl)-6-(D-ribitylimino)-5,6-dihydrouracil + S-adenosyl-L-methionine = 7,8-didemethyl-8-hydroxy-5-deazariboflavin + 5'-deoxyadenosine + L-methionine + NH4(+) + H(+) [RHEA:55204]

Pathway: coenzyme F0 biosynthesis (cofactor biosynthesis) in Streptomyces jeddahensis.
